# Phagosome - Mirounga angustirostris (Northern elephant seal)
KEGG pathway mano04145
Organism: Mirounga angustirostris (Northern elephant seal) (Eukaryotes > Animals > Mammals > Carnivora)
Projected from a reference pathway through KEGG orthologs, so not all of it need apply to this organism.
Only part of this genome's gene assignments is listed here.
Class: Cellular Processes > Transport and catabolism

Interactions and regulation (reference wiring, genes placed by orthology)
Key: -> activation, -| inhibition, => induced expression, =| repressed expression, --- binding, -+- dissociation, ..> indirect effect, -/- lost interaction, ... state change.
the complex of EEA1 + RAB5A/RAB5B/RAB5C --- PIK3C3
the complex of DYNC1H1/DYNC1I1/DYNC1I2 + RAB7A/RAB7B + RILP --- the complex of 123838838 [TUBA] group (123838838 [TUBA], 123842630 [TUBA], 123846013 [TUBA], 135364433 [TUBA]) + TUBB4A group (TUBB4A, TUBB2B, TUBB, TUBB2A, TUBB4B, TUBB1, TUBB6, 123855970 [TUBB])
123838838 [TUBA] group --- TUBB4A group

Genes
PIK3C3 (123853240): phosphatidylinositol 3-kinase [K00914; EC 2.7.1.137]
PIKFYVE (123838903): 1-phosphatidylinositol-3-phosphate 5-kinase [K00921; EC 2.7.1.150]
PIK3CD (123860097): phosphatidylinositol-4,5-bisphosphate 3-kinase catalytic subunit alpha/beta/delta [K00922; EC 2.7.1.153]
PIK3CA (123863609): phosphatidylinositol-4,5-bisphosphate 3-kinase catalytic subunit alpha/beta/delta [K00922; EC 2.7.1.153]
PIK3CB (123863778): phosphatidylinositol-4,5-bisphosphate 3-kinase catalytic subunit alpha/beta/delta [K00922; EC 2.7.1.153]
ALPI (123838286): alkaline phosphatase [K01077; EC 3.1.3.1]
ALPL (123859996): alkaline phosphatase [K01077; EC 3.1.3.1]
123863108: leukocyte elastase [K01327; EC 3.4.21.37]
CTSB (123848081): cathepsin B [K01363; EC 3.4.22.1]
123842294: procathepsin L-like [K01365; EC 3.4.22.15]
CTSS (123859140): cathepsin S [K01368; EC 3.4.22.27]
CTSK (123859138): cathepsin K [K01371; EC 3.4.22.38]
DNM3 (123846994): dynamin 1/3 [K01528; EC 3.6.5.5]
DNM1 (123850037): dynamin 1/3 [K01528; EC 3.6.5.5]
ATP6V1H (123859069): V-type H+-transporting ATPase subunit H [K02144]
ATP6V1A (123862835): V-type H+-transporting ATPase subunit A [K02145; EC 7.1.2.2]
123853305: V-type H+-transporting ATPase subunit d [K02146]
ATP6V0D1 (123855356): V-type H+-transporting ATPase subunit d [K02146]
ATP6V0D2 (123858928): V-type H+-transporting ATPase subunit d [K02146]
ATP6V1B2 (123848003): V-type H+-transporting ATPase subunit B [K02147]
ATP6V1B1 (123851189): V-type H+-transporting ATPase subunit B [K02147]
ATP6V1C2 (123850826): V-type H+-transporting ATPase subunit C [K02148]
ATP6V1C1 (123858825): V-type H+-transporting ATPase subunit C [K02148]
ATP6V1D (123861708): V-type H+-transporting ATPase subunit D [K02149]
ATP6V1E1 (123844101): V-type H+-transporting ATPase subunit E [K02150]
ATP6V1E2 (123850517): V-type H+-transporting ATPase subunit E [K02150]
123862422: V-type H+-transporting ATPase subunit E [K02150]
ATP6V1F (123835330): V-type H+-transporting ATPase subunit F [K02151]
ATP6V1G3 (123845359): V-type H+-transporting ATPase subunit G [K02152]
ATP6V1G1 (123849935): V-type H+-transporting ATPase subunit G [K02152]
123856617: V-type H+-transporting ATPase subunit G [K02152]
ATP6V0E2 (123835191): V-type H+-transporting ATPase subunit e [K02153]
123855802: V-type H+-transporting ATPase subunit e [K02153]
ATP6V0E1 (123861759): V-type H+-transporting ATPase subunit e [K02153]
ATP6V0A4 (123836097): V-type H+-transporting ATPase subunit a [K02154]
ATP6V0A2 (123853147): V-type H+-transporting ATPase subunit a [K02154]
ATP6V0A1 (123853985): V-type H+-transporting ATPase subunit a [K02154]
TCIRG1 (123856877): V-type H+-transporting ATPase subunit a [K02154]
ATP6V0C (123844373): V-type H+-transporting ATPase 16kDa proteolipid subunit [K02155]
PIK3R2 (123833933): phosphoinositide-3-kinase regulatory subunit alpha/beta/delta [K02649]
PIK3R1 (123858722): phosphoinositide-3-kinase regulatory subunit alpha/beta/delta [K02649]
PIK3R3 (123859654): phosphoinositide-3-kinase regulatory subunit alpha/beta/delta [K02649]
ATP6V0B (123859700): V-type H+-transporting ATPase 21kDa proteolipid subunit [K03661]
C3 (123834175): complement component 3 [K03990]
CD14 (123857184): monocyte differentiation antigen CD14 [K04391]
RAC1 (123844877): Ras-related C3 botulinum toxin substrate 1 [K04392]
CFTR (123836125): cystic fibrosis transmembrane conductance regulator [K05031; EC 5.6.1.6]
ACTB (123844897): actin beta/gamma 1 [K05692]
ACTG1 (123853674): actin beta/gamma 1 [K05692]
ITGB1 (123844125): integrin beta 1 [K05719]
SYK (123849495): spleen tyrosine kinase [K05855; EC 2.7.10.2]
CD36 (123835636): CD36 antigen [K06259]
ITGAM (123844674): integrin alpha M [K06461]
123845882: low affinity immunoglobulin gamma Fc receptor III [K06463]
ITGB2 (123863136): integrin beta 2 [K06464]
ITGA2 (123863698): integrin alpha 2 [K06481]
ITGA5 (123843675): integrin alpha 5 [K06484]
ITGAV (123839040): integrin alpha V [K06487]
ITGB3 (123853895): integrin beta 3 [K06493]
123842601: CD63 antigen [K06497]
CD63 (123843661): CD63 antigen [K06497]
FCGR1A (123859168): high affinity immunoglobulin gamma Fc receptor I [K06498]
LAMP1 (123839917): lysosomal-associated membrane protein 1/2 [K06528]
LAMP2 (123849320): lysosomal-associated membrane protein 1/2 [K06528]
MSR1 (123847882): macrophage scavenger receptor 1 [K06558]
PLA2R1 (123839370): mannose receptor, C type [K06560]
MRC1 (123840448): mannose receptor, C type [K06560]
MRC2 (123853894): mannose receptor, C type [K06560]
123834147: C-type lectin domain family 4 member L/M [K06563]
ITGB5 (123863462): integrin beta 5 [K06588]
SEC61G (123835740): protein transport protein SEC61 subunit gamma and related proteins [K07342]
123857953: protein transport protein SEC61 subunit gamma and related proteins [K07342]
123838838: tubulin alpha-4A chain [K07374]
123842630: tubulin alpha-1B chain [K07374]
123846013: tubulin alpha-8 chain isoform X1 [K07374]
135364433: tubulin alpha-1A chain [K07374]
TUBB4A (123834177): tubulin beta [K07375]
TUBB2B (123837235): tubulin beta [K07375]
TUBB (123837541): tubulin beta [K07375]
TUBB2A (123842677): tubulin beta [K07375]
TUBB4B (123850182): tubulin beta [K07375]
TUBB1 (123851935): tubulin beta [K07375]
TUBB6 (123852780): tubulin beta [K07375]
123855970: tubulin beta [K07375]
RAC2 (123843284): Ras-related C3 botulinum toxin substrate 2 [K07860]
RAB27A (123861188): Ras-related protein Rab-27A [K07885]
RAB27B (123852576): Ras-related protein Rab-27B [K07886]
RAB5A (123863856): Ras-related protein Rab-5A [K07887]
RAB5B (123843651): Ras-related protein Rab-5B [K07888]
RAB5C (123853990): Ras-related protein Rab-5C [K07889]
RAB7A (123864019): Ras-related protein Rab-7A [K07897; EC 3.6.5.2]
RAB7B (123845967): Ras-related protein Rab-7B [K07898]
123855175: cytochrome b-245, alpha polypeptide [K08009]
NCF2 (123846161): neutrophil cytosolic factor 2 [K08010]
CALR (123834047): calreticulin [K08057]
PIK3R4 (123863831): phosphoinositide-3-kinase, regulatory subunit 4 [K08333; EC 2.7.11.1]
BECN2 (123847008): beclin [K08334]
BECN1 (123853966): beclin [K08334]
ATG12 (123855535): ubiquitin-like protein ATG12 [K08336]
ATG7 (123833553): ubiquitin-like modifier-activating enzyme ATG7 [K08337]
ATG5 (123836303): autophagy-related protein 5 [K08339]
GABARAPL1 (123843971): GABA(A) receptor-associated protein [K08341]
GABARAP (123854641): GABA(A) receptor-associated protein [K08341]
GABARAPL2 (123855255): GABA(A) receptor-associated protein [K08341]
ATG4D (123834090): cysteine protease ATG4 [K08342; EC 3.4.22.-]
ATG4B (123838641): cysteine protease ATG4 [K08342; EC 3.4.22.-]
ATG4A (123848640): cysteine protease ATG4 [K08342; EC 3.4.22.-]
ATG4C (123859540): cysteine protease ATG4 [K08342; EC 3.4.22.-]
ATG3 (123863379): ubiquitin-like-conjugating enzyme ATG3 [K08343]
STX7 (123836621): syntaxin 7 [K08488]
STX18 (123848724): syntaxin 18 [K08492]
SNAP23 (123861299): synaptosomal-associated protein 23 [K08508]
VAMP7 (123851202): vesicle-associated membrane protein 7 [K08515]
123852474: vesicle transport protein SEC22 [K08517]
SEC22B (123859197): vesicle transport protein SEC22 [K08517]
OLR1 (123843972): oxidised low-density lipoprotein receptor 1 [K08763]
SEC61B (123849833): protein transport protein SEC61 subunit beta [K09481]
SFTPA1 (123845485): pulmonary surfactant-associated protein A [K10067]
SFTPD (123845483): pulmonary surfactant-associated protein D [K10068]
CLEC7A (123843974): C-type lectin domain family 7 member A [K10074]
123849275: ficolin [K10104]
FCN3 (123860417): ficolin [K10104]
TLR2 (123848157): toll-like receptor 2 [K10159]
TLR6 (123848643): toll-like receptor 6 [K10169]
DYNC1H1 (123861929): dynein cytoplasmic 1 heavy chain [K10413]
DYNC1I1 (123835547): dynein cytoplasmic 1 intermediate chain [K10415]
DYNC1I2 (123839302): dynein cytoplasmic 1 intermediate chain [K10415]
DYNC2LI1 (123851366): dynein cytoplasmic 2 light intermediate chain [K10417]
123835878: dynein light chain LC8-type [K10418]
123846662: dynein light chain LC8-type [K10418]
DYNLL1 (123853003): dynein light chain LC8-type [K10418]
DYNLL2 (123854177): dynein light chain LC8-type [K10418]
DYNLRB1 (123851704): dynein light chain roadblock-type [K10419]
DYNLRB2 (123855240): dynein light chain roadblock-type [K10419]
DYNLT1 (123836783): dynein light chain Tctex-type 1/3 [K10420]
DYNLT3 (123845501): dynein light chain Tctex-type 1/3 [K10420]
DCTN2 (123843595): dynactin 2 [K10424]
DCTN3 (123849736): dynactin 3 [K10425]
DCTN4 (123863260): dynactin 4 [K10426]
DCTN5 (123844557): dynactin 5 [K10427]
DCTN6 (123847907): dynactin 6 [K10428]
MAP1LC3C (123845425): microtubule-associated protein 1 light chain [K10435]
123850551: microtubule-associated protein 1 light chain [K10435]
MAP1LC3A (123851702): microtubule-associated protein 1 light chain [K10435]
MAP1LC3B (123855186): microtubule-associated protein 1 light chain [K10435]
SEC61A2 (123844228): protein transport protein SEC61 subunit alpha [K10956]
SEC61A1 (123864013): protein transport protein SEC61 subunit alpha [K10956]
ANPEP (123860883): aminopeptidase N [K11140; EC 3.4.11.2]
HGS (123853666): hepatocyte growth factor-regulated tyrosine kinase substrate [K12182]
EEA1 (123843437): early endosome antigen 1 [K12478]
NOS1 (123853031): nitric-oxide synthase, brain [K13240; EC 1.14.13.39]
STX4 (123844663): syntaxin 4 [K13502]
VAMP2 (123853609): vesicle-associated membrane protein 2 [K13504]
STX12 (123859894): syntaxin 12/13 [K13813]
CORO1A (123844598): coronin-1A [K13882]
RILP (123854392): Rab-interacting lysosomal protein [K13883]
MARCO (123839154): macrophage receptor with collagenous structure [K13884]
SCARB1 (123853150): scavenger receptor class B, member 1 [K13885]
ACTR1A (123846806): centractin [K16575]
ACTR1B (123851388): centractin [K16575]
ACTR10 (123861637): actin-related protein 10 [K16576]
THBS1 (123861355): thrombospondin 1 [K16857]
LTF (123834793): lactotransferrin [K17283; EC 3.4.21.-]
ATG16L1 (123838711): autophagy-related protein 16-1 [K17890]
RUBCN (123863473): run domain Beclin-1 interacting and cysteine-rich containing protein [K19330]
123844704: Rab5 GDP/GTP exchange factor [K20131]
OSBPL2 (123851951): oxysterol-binding protein-related protein 1/2 [K20174]
OSBPL1A (123852691): oxysterol-binding protein-related protein 1/2 [K20174]
VPS11 (123857743): vacuolar protein sorting-associated protein 11 [K20179]
VPS16 (123851621): vacuolar protein sorting-associated protein 16 [K20180]
VPS18 (123861329): vacuolar protein sorting-associated protein 18 [K20181]
VPS33A (123853119): vacuolar protein sorting-associated protein 33A [K20182]
VPS39 (123862108): Vam6/Vps39-like protein vacuolar protein sorting-associated protein 39 [K20183]
VPS41 (123835715): vacuolar protein sorting-associated protein 41 [K20184]
MON1A (123833784): vacuolar fusion protein MON1 [K20195]
MON1B (123855246): vacuolar fusion protein MON1 [K20195]
ATG16L2 (123857484): autophagy-related protein 16-2 [K20868]
UVRAG (123856507): UV radiation resistance-associated gene protein [K21249]
CYBB (123845481): NADPH oxidase 2 [K21421; EC 1.-.-.-]
HVCN1 (123853085): voltage-gated hydrogen channel 1 [K22644]
DNM2 (123863058): dynamin 2 [K23484; EC 3.6.5.5]
BPI (123851772): bactericidal permeability-increasing protein [K25374]
TIMD4 (123862726): T-cell immunoglobulin and mucin domain-containing protein 4 [K26936]
CCZ1 (123844868): vacuolar fusion protein CCZ1, animal type [K27045]
123862256: vacuolar fusion protein CCZ1, animal type [K27045]
GAPVD1 (123849260): GTPase-activating protein and VPS9 domain-containing protein 1 [K27566]
